A KEGG organism pathway
Organism: Staphylococcus massiliensis WGS1515
Derived from the reference map by orthology, which does not show that the pathway is active here.
Only part of this genome's gene assignments is listed here.

[Reactions]
7-Carboxy-7-carbaguanine => 7-Cyano-7-carbaguanine. 2 ATP + Ammonia + 7-Carboxy-7-carbaguanine <=> 2 AMP + 2 Diphosphate + 7-Cyano-7-carbaguanine (R09978, EC 6.3.4.20). Catalysed by 7-cyano-7-deazaguanine synthase: queC (ACF3N8_00410).

Name of this pathway: Folate biosynthesis - Staphylococcus massiliensis WGS1515
KEGG pathway smls00790
Class: Metabolism > Metabolism of cofactors and vitamins

[Modules complete in this genome]
PreQ1 biosynthesis, GTP => 7-Aminomethyl-7-deazaguanine (M00988)
